Organism: Pseudomonas mucidolens. Proteins placed by automatic annotation (unreviewed entries).

Sub-pathway: isopentenyl diphosphate from 1-deoxy-D-xylulose 5-phosphate
Step 1 of 6: 1-deoxy-D-xylulose-5-phosphate reductoisomerase (EC 1.1.1.267). Genes: dxr (SAMN05216202_3420, A0A1H2NCY5)
  2-C-methyl-D-erythritol 4-phosphate + NADP(+) = 1-deoxy-D-xylulose 5-phosphate + NADPH + H(+) [RHEA:13717]
Step 2 of 6: 2-C-methyl-D-erythritol 4-phosphate cytidylyltransferase (EC 2.7.7.60). Genes: ispD (SAMN05216202_3403, A0A1H2NBU2)
  2-C-methyl-D-erythritol 4-phosphate + CTP + H(+) = 4-CDP-2-C-methyl-D-erythritol + diphosphate [RHEA:13429]
Step 3 of 6: 4-(cytidine 5'-diphospho)-2-C-methyl-D-erythritol kinase (EC 2.7.1.148). Genes: ispE (SAMN05216202_3692, A0A1H2NGS9)
  4-CDP-2-C-methyl-D-erythritol + ATP = 4-CDP-2-C-methyl-D-erythritol 2-phosphate + ADP + H(+) [RHEA:18437]
Step 4 of 6: 2-C-methyl-D-erythritol 2,4-cyclodiphosphate synthase (EC 4.6.1.12). Genes: ispF (SAMN05216202_3399, A0A1H2NBR0)
  4-CDP-2-C-methyl-D-erythritol 2-phosphate = 2-C-methyl-D-erythritol 2,4-cyclic diphosphate + CMP [RHEA:23864]
Step 5 of 6: (E)-4-hydroxy-3-methylbut-2-enyl-diphosphate synthase (flavodoxin) (EC 1.17.7.3). Genes: ispG (SAMN05216202_3546, A0A1H2NEF6)
  (2E)-4-hydroxy-3-methylbut-2-enyl diphosphate + oxidized [flavodoxin] + H2O + 2 H(+) = 2-C-methyl-D-erythritol 2,4-cyclic diphosphate + reduced [flavodoxin] [RHEA:43604]
Step 6 of 6: 4-hydroxy-3-methylbut-2-enyl diphosphate reductase (EC 1.17.7.4). Genes: ispH (SAMN05216202_0030, A0A1H2LLC5)
  dimethylallyl diphosphate + 2 oxidized [2Fe-2S]-[ferredoxin] + H2O = (2E)-4-hydroxy-3-methylbut-2-enyl diphosphate + 2 reduced [2Fe-2S]-[ferredoxin] + 2 H(+) [RHEA:24825]
  isopentenyl diphosphate + 2 oxidized [2Fe-2S]-[ferredoxin] + H2O = (2E)-4-hydroxy-3-methylbut-2-enyl diphosphate + 2 reduced [2Fe-2S]-[ferredoxin] + 2 H(+) [RHEA:24488]

Pathway: isopentenyl diphosphate biosynthesis via DXP pathway (isoprenoid biosynthesis) in Pseudomonas mucidolens.
